Cysteine biosynthesis in Thiohalobacter thiocyanaticus FOKN1

Genome GCF_002356355.1 (Gammaproteobacteria); 4 of 8 orthologous groups present.

- MET3, Sulfate adenylyltransferase small subunit (COG2046; EC 2.7.7.4): CFK21_RS02795 (WP_096364528.1, 575 aa), CFK21_RS09150 (WP_096366376.1, 396 aa)
  sulfate + ATP + H(+) = adenosine 5'-phosphosulfate + diphosphate
- CysC, Adenylylsulfate kinase (COG0529; EC 2.7.1.25): CFK21_RS02795 (WP_096364528.1, 575 aa)
  adenosine 5'-phosphosulfate + ATP = 3'-phosphoadenylyl sulfate + ADP + H(+)
- CysE, Serine acetyltransferase (COG1045; EC 2.3.1.30): CFK21_RS06030 (WP_096365723.1, 275 aa)
  L-serine + acetyl-CoA = O-acetyl-L-serine + CoA
- CysK, Cysteine synthase (COG0031; EC 2.5.1.47): CFK21_RS05280 (WP_096365454.1, 296 aa)
  O-acetyl-L-serine + hydrogen sulfide = L-cysteine + acetate
Not found in this genome: CysN (COG2895), CysH (COG0175), CysJ (COG0369), CysI (COG0155)
